Organism: Histidinibacterium lentulum. Proteins placed by automatic annotation (unreviewed entries).

Sub-pathway: phosphatidylglycerol from CDP-diacylglycerol
Step 2 of 2: phosphatidylglycerophosphatase (EC 3.1.3.27). Genes: EAT49_00885 (A0A3N2R9E0)
  a 1,2-diacyl-sn-glycero-3-phospho-(1'-sn-glycero-3'-phosphate) + H2O = a 1,2-diacyl-sn-glycero-3-phospho-(1'-sn-glycerol) + phosphate [RHEA:33751]

Pathway: phosphatidylglycerol biosynthesis (phospholipid metabolism) in Histidinibacterium lentulum.
